A KEGG organism pathway
Organism: Pulveribacter suum (Prokaryotes > Bacteria > Betaproteobacteria > Pulveribacter)
Derived from the reference map by orthology, which does not show that the pathway is active here.

Genes
  C7H73_13800: RNA pyrophosphohydrolase [K08311; EC 3.6.1.-]
  C7H73_12785: ribonuclease E/G [K08300; EC 3.1.26.12]
  C7H73_13185: phosphopyruvate hydratase [K01689; EC 4.2.1.11]
  C7H73_10130: RNA helicase [K11927; EC 5.6.2.7]
  C7H73_09150: RNA helicase [K11927; EC 5.6.2.7]
  C7H73_12220: ATP-dependent RNA helicase [K11927; EC 5.6.2.7]
  rnr (C7H73_11660): ribonuclease R [K12573; EC 3.1.13.1]
  recQ (C7H73_02145): DNA helicase RecQ [K03654; EC 5.6.2.4]
  rho (C7H73_07745): transcription termination factor Rho [K03628]
  C7H73_06135: molecular chaperone DnaK [K04043]
  groL (C7H73_14405): chaperonin GroEL [K04077; EC 5.6.1.7]
  C7H73_06615: RNA chaperone Hfq [K03666]
  ppk1 (C7H73_07675): polyphosphate kinase 1 [K00937; EC 2.7.4.1]
  C7H73_06450: polynucleotide adenylyltransferase PcnB [K00970; EC 2.7.7.19]

This pathway is RNA degradation - Pulveribacter suum.
KEGG pathway melm03018
Class: Genetic Information Processing > Folding, sorting and degradation
